# Amino acid metabolism > biosynthesis > shikimate family > shikimate pathway > 3-deoxy-D-arabino-heptulosonate 7-phosphate (DAHP) synthase

Organism: Schrenkiella parvula
Source: MapMan bin assignment (PLAZA 5.0)

Genes assigned to this bin (3):
- Sp1g19890
- Sp7g35890
- Sp7g31250

Identifier: 4.1.5.1.1
Parent bin: Amino acid metabolism > biosynthesis > shikimate family > shikimate pathway
